Ribosome 50S subunit in Actinomyces naeslundii FDAARGOS 1037

Genome GCF_016127855.1 (Actinomycetota); 32 of 33 orthologous groups present.

- RplA, Ribosomal protein L1 (COG0081): I6H94_RS13210 (WP_003780509.1, 229 aa)
- RplB, Ribosomal protein L2 (COG0090): I6H94_RS13135 (WP_003786084.1, 278 aa)
- RplC, Ribosomal protein L3 (COG0087): I6H94_RS13150 (WP_003786075.1, 222 aa)
- RplD, Ribosomal protein L4 (COG0088): I6H94_RS13145 (WP_003786068.1, 214 aa)
- RplE, Ribosomal protein L5 (COG0094): I6H94_RS13090 (WP_003781879.1, 185 aa)
- RplF, Ribosomal protein L6P/L9E (COG0097): I6H94_RS13075 (WP_003781878.1, 179 aa)
- RplI, Ribosomal protein L9 (COG0359): I6H94_RS06590 (WP_003783683.1, 151 aa)
- RplJ, Ribosomal protein L10 (COG0244): I6H94_RS03335 (WP_003783496.1, 173 aa)
- RplK, Ribosomal protein L11 (COG0080): I6H94_RS13215 (WP_003780507.1, 143 aa)
- RplL, Ribosomal protein L7/L12 (COG0222): I6H94_RS03330 (WP_003783501.1, 129 aa)
- RplM, Ribosomal protein L13 (COG0102): I6H94_RS12965 (WP_003785197.1, 147 aa)
- RplN, Ribosomal protein L14 (COG0093): I6H94_RS13100 (WP_003781898.1, 122 aa)
- RplO, Ribosomal protein L15 (COG0200): I6H94_RS13055 (WP_003781827.1, 158 aa)
- RplP, Ribosomal protein L16/L10AE (COG0197): I6H94_RS13115 (WP_003781881.1, 139 aa)
- RplQ, Ribosomal protein L17 (COG0203): I6H94_RS13010 (WP_003781867.1, 234 aa)
- RplR, Ribosomal protein L18 (COG0256): I6H94_RS13070 (WP_043539061.1, 126 aa)
- RplS, Ribosomal protein L19 (COG0335): I6H94_RS01935 (WP_003781493.1, 115 aa)
- RplT, Ribosomal protein L20 (COG0292): I6H94_RS01350 (WP_003780489.1, 126 aa)
- RplU, Ribosomal protein L21 (COG0261): I6H94_RS10945 (WP_009746876.1, 106 aa)
- RplV, Ribosomal protein L22 (COG0091): I6H94_RS13125 (WP_003786067.1, 125 aa)
- RplW, Ribosomal protein L23 (COG0089): I6H94_RS13140 (WP_003786064.1, 100 aa)
- RplX, Ribosomal protein L24 (COG0198): I6H94_RS13095 (WP_003781892.1, 114 aa)
- RplY, Ribosomal protein L25 (general stress protein Ctc) (COG1825): I6H94_RS00820 (WP_043539584.1, 204 aa)
- RpmA, Ribosomal protein L27 (COG0211): I6H94_RS10940 (WP_003785909.1, 85 aa)
- RpmB, Ribosomal protein L28 (COG0227): I6H94_RS11075 (WP_003785965.1, 63 aa), I6H94_RS12255 (WP_003789593.1, 79 aa)
- RpmC, Ribosomal protein L29 (COG0255): I6H94_RS13110 (WP_003781894.1, 81 aa)
- RpmD, Ribosomal protein L30/L7E (COG1841): I6H94_RS13060 (WP_009403599.1, 68 aa)
- RpmE, Ribosomal protein L31 (COG0254): I6H94_RS02965 (WP_003782958.1, 70 aa), I6H94_RS12270 (WP_003782049.1, 83 aa)
- RpmG, Ribosomal protein L33 (COG0267): I6H94_RS03745 (WP_003779904.1, 56 aa), I6H94_RS12260 (WP_003782014.1, 58 aa)
- RpmH, Ribosomal protein L34 (COG0230): I6H94_RS06780 (WP_003783787.1, 45 aa)
- RpmI, Ribosomal protein L35 (COG0291): I6H94_RS01355 (WP_003780493.1, 64 aa)
- RpmJ, Ribosomal protein L36 (COG0257): I6H94_RS12275 (WP_003782012.1, 40 aa), I6H94_RS13030 (WP_003781903.1, 37 aa)
Not found in this genome: RpmF (COG0333)
